Organism: Kerstersia gyiorum. Proteins placed by automatic annotation (unreviewed entries).

Sub-pathway: (S)-malate from isocitrate
Step 2 of 2: malate synthase (EC 2.3.3.9). Genes: glcB (AAV32_00925, A0A171KVL5)
  glyoxylate + acetyl-CoA + H2O = (S)-malate + CoA + H(+) [RHEA:18181]

Pathway: glyoxylate cycle (carbohydrate metabolism) in Kerstersia gyiorum.
